ADP-L-glycero-beta-D-manno-heptose biosynthesis in Pseudomonas sihuiensis

Class: Nucleotide-sugar biosynthesis. Proteins placed by automatic annotation (unreviewed entries).

Sub-pathway: ADP-L-glycero-beta-D-manno-heptose from D-glycero-beta-D-manno-heptose 7-phosphate
Step 1 of 4: D-glycero-beta-D-manno-heptose-7-phosphate kinase (EC 2.7.1.167); D-glycero-beta-D-manno-heptose 1-phosphate adenylyltransferase (EC 2.7.7.70). Genes: hldE (SAMN05216363_4562, A0A1H2N2K5)
  D-glycero-beta-D-manno-heptose 7-phosphate + ATP = D-glycero-beta-D-manno-heptose 1,7-bisphosphate + ADP + H(+) [RHEA:27473]
  D-glycero-beta-D-manno-heptose 1-phosphate + ATP + H(+) = ADP-D-glycero-beta-D-manno-heptose + diphosphate [RHEA:27465]
